Purine metabolism in unclassified Coprococcus (metagenomic species pangenome msp_1388)
Subsystem of Gut microbiome atlas model msp_1388, a genome-scale metabolic model of unclassified Coprococcus (metagenomic species pangenome msp_1388). It holds 37 reactions.
The model file names no subsystems; reactions are grouped by the subsystem or pathway that their identifiers have in BiGG, VMH, KEGG or MetaCyc, so a group may be only a fragment of its pathway.

1. ATP phosphohydrolase (protein-secreting), EC 3.6.1.3, 3.6.1.5, 3.6.1.8, 3.6.1.15, 3.6.3.1, 3.6.3.2, 3.6.3.3, 3.6.3.4, 3.6.3.5, 3.6.3.6, 3.6.3.7, 3.6.3.8, 3.6.3.9, 3.6.3.10, 3.6.3.11, 3.6.3.12, 3.6.3.14, 3.6.3.15, 3.6.3.16, 3.6.3.17, 3.6.3.18, 3.6.3.19, 3.6.3.20, 3.6.3.21, 3.6.3.22, 3.6.3.23, 3.6.3.24, 3.6.3.25, 3.6.3.26, 3.6.3.27, 3.6.3.28, 3.6.3.29, 3.6.3.30, 3.6.3.31, 3.6.3.32, 3.6.3.33, 3.6.3.34, 3.6.3.35, 3.6.3.36, 3.6.3.37, 3.6.3.38, 3.6.3.39, 3.6.3.40, 3.6.3.41, 3.6.3.42, 3.6.3.43, 3.6.3.44, 3.6.3.46, 3.6.3.47, 3.6.3.48, 3.6.3.49, 3.6.3.50, 3.6.3.51, 3.6.3.52, 3.6.3.53, 3.6.4.1, 3.6.4.2, 3.6.4.3, 3.6.4.4, 3.6.4.5, 3.6.4.6, 3.6.4.7, 3.6.4.8, 3.6.4.9, 3.6.4.10, 3.6.4.11, 3.6.1.-
   H2O + ATP -> ADP + Phosphate + H+  (cytosol)

2. ATP pyrophosphate-lyase (cyclizing), EC 4.6.1.1
   ATP -> PPi + cAMP  (cytosol)

3. AMP phosphoribohydrolase, EC 3.2.2.4
   H2O + AMP <-> ribose-5-phosphate + Adenine  (cytosol)

4. Adenosine:orthophosphate ribosyltransferase, EC 2.4.2.1
   Phosphate + H+ + Adenosine <-> Adenine + Ribose 1-phosphate  (cytosol)

5. Deoxyadenosine:orthophosphate ribosyltransferase, EC 2.4.2.1, 2.4.2.4
   Phosphate + H+ + Deoxyadenosine <-> Adenine + deoxyribose-1-phosphate  (cytosol)

6. Deoxyguanosine:orthophosphate ribosyltransferase, EC 2.4.2.1, 2.4.2.4
   Phosphate + H+ + Deoxyguanosine <-> Guanine + deoxyribose-1-phosphate  (cytosol)

7. guanosine:orthophosphate ribosyltransferase, EC 2.4.2.1, 2.4.2.15
   Phosphate + H+ + Guanosine <-> Guanine + Ribose 1-phosphate  (cytosol)

8. inosine:orthophosphate ribosyltransferase, EC 2.4.2.1, 2.4.2.15
   Phosphate + H+ + Inosine <-> HYXN + Ribose 1-phosphate  (cytosol)

9. Xanthine:NAD+ oxidoreductase, EC 1.17.1.4, 1.1.1.204
   H2O + NAD + HYXN <-> NADH + H+ + XAN  (cytosol)

10. xanthine:NAD+ oxidoreductase, EC 1.17.1.4, 1.1.1.204
   H2O + NAD + XAN -> NADH + H+ + Urate  (cytosol)

11. XMP:pyrophosphate phosphoribosyltransferase, EC 2.4.2.22, 2.4.2.8
   PRPP + XAN -> PPi + XMP  (cytosol)

12. Xanthosine-5'-phosphate:L-glutamine amido-ligase (AMP-forming), EC 6.3.5.2
   H2O + ATP + L-Glutamine + XMP -> PPi + AMP + L-Glutamate + H+ + GMP  (cytosol)

13. ATP:(d)GMP phosphotransferase, EC 2.7.4.8
   ATP + GMP <-> ADP + GDP  (cytosol)

14. Guanosine 5'-monophosphate phosphohydrolase, EC 3.1.3.5, 3.1.3.5
   H2O + GMP -> Phosphate + H+ + Guanosine  (cytosol)

15. Xanthosine 5'-phosphate phosphohydrolase, EC 3.1.3.5, 3.1.3.5
   H2O + XMP -> Phosphate + H+ + Xanthosine  (cytosol)

16. Xanthosine:orthophosphate ribosyltransferase, EC 2.4.2.1
   Phosphate + H+ + Xanthosine <-> XAN + Ribose 1-phosphate  (cytosol)

17. Deoxyinosine:orthophosphate ribosyltransferase, EC 2.4.2.1, 2.4.2.4
   Phosphate + H+ + Deoxyinosine <-> HYXN + deoxyribose-1-phosphate  (cytosol)

18. Adenosine 5'-monophosphate phosphohydrolase, EC 3.1.3.5, 3.1.3.5
   H2O + AMP -> Phosphate + H+ + Adenosine  (cytosol)

19. ATP:adenosine 5'-phosphotransferase, EC 2.7.1.20, 2.7.1.74
   ATP + Adenosine -> ADP + AMP  (cytosol)

20. Adenosine aminohydrolase, EC 3.5.4.4
   H2O + H+ + Adenosine -> NH3 + Inosine  (cytosol)

21. GTP:pyruvate O2-phosphotransferase, EC 2.7.1.40
   GDP + Phosphoenolpyruvate -> Pyruvate + GTP  (cytosol)

22. GTP pyrophosphate-lyase (cyclizing), EC 4.6.1.1, 4.6.1.2
   GTP -> PPi + cGMP  (cytosol)

23. (-)-Ureidoglycolate urea-lyase, EC 4.3.2.3
   Ureidoglycolate -> Glyoxalate + Urea  (cytosol)

24. ADPribose ribophosphohydrolase, EC 3.6.1.13
   H2O + ADPribose -> AMP + ribose-5-phosphate  (cytosol)

25. 5-Phosphoribosylamine:pyrophosphate phosphoribosyltransferase, EC 2.4.2.14
   H2O + L-Glutamine + PRPP -> PPi + L-Glutamate + 5-Phosphoribosylamine  (cytosol)

26. 5-Phospho-D-ribosylamine:glycine ligase (ADP-forming), EC 6.3.4.13
   ATP + Glycine + 5-Phosphoribosylamine -> ADP + Phosphate + H+ + GAR  (cytosol)

27. 10-Formyltetrahydrofolate:5'-phosphoribosylglycinamide, EC 2.1.2.2
   10-Formyltetrahydrofolate + GAR -> H+ + Tetrahydrofolate + N-Formyl-GAR  (cytosol)

28. 5'-Phosphoribosylformylglycinamide:L-glutamine amido-ligase, EC 6.3.5.3
   H2O + ATP + L-Glutamine + N-Formyl-GAR -> ADP + Phosphate + L-Glutamate + H+ + 5'-Phosphoribosylformylglycinamidine  (cytosol)

29. 2-(Formamido)-N1-(5-phosphoribosyl)acetamidine cyclo-ligase, EC 6.3.3.1
   ATP + 5'-Phosphoribosylformylglycinamidine <-> ADP + Phosphate + H+ + AIR  (cytosol)

30. Inosine 5'-monophosphate phosphohydrolase, EC 3.1.3.5, 3.1.3.5
   H2O + IMP -> Phosphate + H+ + Inosine  (cytosol)

31. 2'-Deoxyguanosine 5'-monophosphate phosphohydrolase, EC 3.1.3.5, 3.1.3.5
   H2O + dGMP -> Phosphate + H+ + Deoxyguanosine  (cytosol)

32. dGTP triphosphohydrolase, EC 3.1.5.1
   H+ + Deoxyguanosine + Triphosphate -> H2O + dGTP  (cytosol)

33. allantoate amidinohydrolase (decarboxylating), EC 3.5.3.9
   H2O + 2 H+ + Allantoate -> CO2 + NH3 + Ureidoglycine  (cytosol)

34. Deoxyadenosine aminohydrolase, EC 3.5.4.4
   H2O + H+ + Deoxyadenosine -> NH3 + Deoxyinosine  (cytosol)

35. Ribonucleotide reductase: GDP, EC 1.17.4.1
   GDP + trdrd -> H2O + dGDP + trdox  (cytosol)

36. dATP:pyruvate O2-phosphotransferase, EC 2.7.1.40
   Phosphoenolpyruvate + dGDP -> Pyruvate + dGTP  (cytosol)

37. Ribonucleotide reductase: GTP, EC 1.17.4.2
   GTP + trdrd -> H2O + dGTP + trdox  (cytosol)